Organism: Echinococcus granulosus. Proteins placed by automatic annotation (unreviewed entries).

Other members. Genes: EGR_03964 (W6UIY2), EGR_05885 (W6V010)

Pathway: glycogen metabolism (glycan biosynthesis) in Echinococcus granulosus.
